Organism: Stylophora pistillata. Proteins placed by automatic annotation (unreviewed entries).

Sub-pathway: 5-aminolevulinate from glycine
Step 1 of 1: 5-aminolevulinate synthase (EC 2.3.1.37). Genes: Alas1 (AWC38_SpisGene14096, A0A2B4RYK5)
  succinyl-CoA + glycine + H(+) = 5-aminolevulinate + CO2 + CoA [RHEA:12921]

Sub-pathway: coproporphyrinogen-III from 5-aminolevulinate
Step 1 of 4: porphobilinogen synthase (EC 4.2.1.24). Genes: hemB (AWC38_SpisGene25107, A0A2B4R0R2), ALAD (AWC38_SpisGene5485, A0A2B4SMD8)
  2 5-aminolevulinate = porphobilinogen + 2 H2O + H(+) [RHEA:24064]
Step 4 of 4: uroporphyrinogen decarboxylase (EC 4.1.1.37). Genes: urod (AWC38_SpisGene4386, A0A2B4SNQ7)
  uroporphyrinogen III + 4 H(+) = coproporphyrinogen III + 4 CO2 [RHEA:19865]

Sub-pathway: protoporphyrin-IX from protoporphyrinogen-IX
Step 1 of 1: protoporphyrinogen oxidase (EC 1.3.3.4). Genes: PPOX (AWC38_SpisGene10095, A0A2B4S9K2)
  protoporphyrinogen IX + 3 O2 = protoporphyrin IX + 3 H2O2 [RHEA:25576]

Not placed at a step:
Other members. Genes: UROS (AWC38_SpisGene17654, A0A2B4RME7), Coprox (AWC38_SpisGene11545, A0A2B4S1V7), HMBS (AWC38_SpisGene9578, A0A2B4S525)

Pathway: protoporphyrin-IX biosynthesis (porphyrin-containing compound metabolism) in Stylophora pistillata.
